Chlorocyclohexane and chlorobenzene degradation - Aggregatimonas sangjinii
KEGG pathway asag00361
Organism: Aggregatimonas sangjinii (Prokaryotes > Bacteria > Bacteroidota > Aggregatimonas)
Projected from a reference pathway through KEGG orthologs, so not all of it need apply to this organism.
Class: Metabolism > Xenobiotics biodegradation and metabolism

## Reactions
* 1,3,4,6-Tetrachloro-1,4-cyclohexadiene => 2,4,5-Trichloro-2,5-cyclohexadiene-1-ol. 1,3,4,6-Tetrachloro-1,4-cyclohexadiene + H2O <=> 2,4,5-Trichloro-2,5-cyclohexadiene-1-ol + Hydrochloric acid (R05369, EC 3.8.1.5). Catalysed by haloalkane dehalogenase: FGM00_04670.
* 2,4,5-Trichloro-2,5-cyclohexadiene-1-ol => 2,5-Dichloro-2,5-cyclohexadiene-1,4-diol. 2,4,5-Trichloro-2,5-cyclohexadiene-1-ol + H2O <=> 2,5-Dichloro-2,5-cyclohexadiene-1,4-diol + Hydrochloric acid (R05370, EC 3.8.1.5). Catalysed by haloalkane dehalogenase: FGM00_04670.
* Chloroacetic acid => Glycolate. Chloroacetic acid + H2O <=> Glycolate + Hydrochloric acid (R05287, EC 3.8.1.2). Catalysed by 2-haloacid dehalogenase: FGM00_10170.
* beta-1,2,3,4,5,6-Hexachlorocyclohexane => beta-2,3,4,5,6-Pentachlorocyclohexanol. beta-1,2,3,4,5,6-Hexachlorocyclohexane + H2O <=> beta-2,3,4,5,6-Pentachlorocyclohexanol + Hydrochloric acid (R07669, EC 3.8.1.5). Catalysed by haloalkane dehalogenase: FGM00_04670.
* beta-2,3,4,5,6-Pentachlorocyclohexanol => beta-2,3,5,6-Tetrachloro-1,4-cyclohexanediol. beta-2,3,4,5,6-Pentachlorocyclohexanol + H2O <=> beta-2,3,5,6-Tetrachloro-1,4-cyclohexanediol + Hydrochloric acid (R07670, EC 3.8.1.5). Catalysed by haloalkane dehalogenase: FGM00_04670.
